Carbohydrate-active enzymes of one genome, by CAZy family (locus or protein name [GenBank protein]).
Glycoside Hydrolases (GH) in 50 proteins; GlycosylTransferases (GT) in 49 proteins; Polysaccharide Lyases (PL) in 1 proteins; Carbohydrate Esterases (CE) in 6 proteins; Carbohydrate-Binding Modules (CBM) in 9 proteins

GH1
  E5284_00175 [QCA16378.1]
  E5284_04055 [QCA17090.1]
  E5284_05030 [QCA17274.1]
  E5284_06305 [QCA17501.1]
GH2
  E5284_18055 [QCA19653.1]
  E5284_03045 (EbgA) [QCA16904.1]
GH3
  E5284_12415 [QCA18629.1]
  E5284_13570 (NagZ) [QCA18838.1]
  E5284_07895 (BglX) [QCA17796.1]
  E5284_05190 [QCA17300.1]
GH4
  E5284_12665 [QCA18677.1]
  E5284_21105 (MelA) [QCA20211.1]
GH5
  E5284_20595 [QCA20121.1]
GH13
  E5284_00715 (MalS) [QCA16478.1]
  E5284_14110 (AmyA) [QCA18938.1]
  E5284_20390 (TreC) [QCA20083.1]
GH23
  E5284_19775 (SltY) [QCA19978.1]
  E5284_03755 (MltC) [QCA17035.1]
  E5284_09420 (EmtA) [QCA18084.1]
  E5284_05955 (MltF) [QCA17436.1]
GH23+CBM50+CBM50
  E5284_18690 (MltD) [QCA19773.1]
GH24
  E5284_13315 [QCA18791.1]
  E5284_00950 [QCA16523.1]
  E5284_08335 [QCA17881.1]
GH31
  E5284_00335 (YicI) [QCA16406.1]
GH36
  E5284_19135 [QCA20739.1]
GH37
  E5284_00965 (TreF) [QCA16526.1]
  E5284_09435 [QCA18087.1]
GH43
  E5284_19195 [QCA19864.1]
GH46
  E5284_10600 [QCA18294.1]
GH63
  E5284_03025 [QCA16900.1]
GH73
  E5284_14445 (FlgJ) [QCA18995.1]
GH77
  E5284_01450 (MalQ) [QCA16614.1]
GH88
  E5284_03430 [QCA16977.1]
GH102
  E5284_04455 (MltA) [QCA17162.1]
GH103
  E5284_05105 (MltB) [QCA17288.1]
GH105
  E5284_13810 [QCA18885.1]
GH108
  E5284_10375 [QCA20664.1]
GH127
  E5284_00690 [QCA16473.1]
  E5284_07070 [QCA17637.1]
GH154
  E5284_03420 [QCA16975.1]
GH186
  E5284_14600 (MdoG) [QCA20707.1]
  E5284_10835 [QCA18337.1]
GHnc
  E5284_00095 [QCA16362.1]
  E5284_00720 [QCA16479.1]
  E5284_14350 (YceG) [QCA18979.1]
GT1
  E5284_14285 [QCA18968.1]
GT2
  E5284_14295 [QCA20703.1]
  E5284_01090 [QCA16550.1]
  E5284_14595 (MdoH) [QCA19023.1]
  E5284_08550 (WcaA) [QCA17922.1]
  E5284_08705 [QCA17952.1]
  E5284_07340 (ArnC) [QCA17689.1]
  E5284_00520 [QCA16441.1]
  E5284_05405 [QCA17341.1]
  E5284_08570 (WcaE) [QCA17926.1]
  E5284_04165 (fragment) [QCA17109.1]
  E5284_00485 [QCA16435.1]
GT2+GT25
  E5284_18480 [QCA19732.1]
GT4
  E5284_08595 (WcaI) [QCA17931.1]
  E5284_08660 [QCA17943.1]
  E5284_00455 [QCA16429.1]
  E5284_08625 (WcaL) [QCA17936.1]
  E5284_05415 [QCA17343.1]
  E5284_05410 [QCA17342.1]
GT5
  E5284_01410 (GlgA) [QCA16606.1]
GT8
  E5284_00470 [QCA16432.1]
  E5284_00475 [QCA16433.1]
  E5284_00465 [QCA16431.1]
GT9
  E5284_00500 (RfaF) [QCA16437.1]
  E5284_00495 (RfaC) [QCA16436.1]
  E5284_00480 (RfaQ) [QCA16434.1]
GT11
  E5284_08675 [QCA17946.1]
GT19
  E5284_18835 (LpxB) [QCA19797.1]
GT20
  E5284_13900 (OtsA) [QCA18902.1]
GT26
  E5284_22735 (RffM) [QCA20503.1]
GT28
  E5284_19295 (MurG) [QCA19884.1]
GT30
  E5284_00450 [QCA16428.1]
GT35
  E5284_01415 [QCA16607.1]
  E5284_15605 [QCA19201.1]
  E5284_01445 (MalP) [QCA16613.1]
GT51
  E5284_01555 (MrcA) [QCA16634.1]
  E5284_18990 (MrcB) [QCA19827.1]
  E5284_02450 (MtgA) [QCA16794.1]
  E5284_06165 (PbpC) [QCA20630.1]
GT56
  E5284_22745 [QCA20505.1]
GT80
  E5284_18490 [QCA19734.1]
GT83
  E5284_07325 (ArnT) [QCA17686.1]
GT112
  E5284_13050 [QCA18747.1]
GT119
  E5284_19300 (FtsW) [QCA19885.1]
  E5284_16630 (MrdB) [QCA19382.1]
GT120
  E5284_22740 (WzyE) [QCA20504.1]
GT121
  E5284_00490 [QCA20586.1]
GTnc
  E5284_08560 (WcaC) [QCA17924.1]
PL22
  E5284_04260 [QCA17128.1]
CE4+GH153
  E5284_04160 (PgaB) [QCA17108.1]
CE8
  E5284_15955 [QCA19268.1]
CE9
  E5284_02785 (NagA) [QCA16857.1]
  E5284_16470 (NagA) [QCA19357.1]
  E5284_05505 (fragment) [QCA17360.1]
CE11
  E5284_19265 (LpxC) [QCA19878.1]
CBM34+GH13
  E5284_17755 (MalZ) [QCA19594.1]
CBM48+GH13
  E5284_01400 (GlgX) [QCA16604.1]
  E5284_01395 (GlgB) [QCA16603.1]
CBM50
  E5284_00635 [QCA16463.1]
  E5284_13705 (MepM) [QCA18864.1]
  E5284_06480 [QCA20632.1]
  E5284_04130 [QCA17104.1]
  E5284_04770 (NlpD) [QCA17224.1]

The entry described above is Citrobacter freundii Upstream_1.